# mRNA surveillance pathway - Xiphias gladius (swordfish)
KEGG pathway xgl03015
Organism: Xiphias gladius (swordfish) (Eukaryotes > Animals > Fishes > other Teleostei)
Genes are placed on KEGG's reference pathway by orthology. The organism may not use every step.
Class: Genetic Information Processing > Translation

[Interactions and regulation (reference wiring, genes placed by orthology)]
ncbp1 binds ncbp2 and 120790518 [UPF1]/120798859 [UPF1].
nudt21 binds cpsf6/120790598 [CPSF6_7].
clp1 binds pcf11.
The complex of fip1l1b + cpsf3/120795170 [CPSF3] + cpsf2 + cpsf1 + cpsf4 binds the complex of wdr33 + wdr82/120807290 [WDR82] + ppp1caa group (ppp1caa, ppp1cab, ppp1cc, 120788951 [PPP1C], 120795095 [PPP1C], 120797028 [PPP1C]) + ssu72.
nxf1a binds nxt2.
sympk binds the complex of cstf1 + cstf2 + cstf3.
dazap1 group (dazap1, msi2b, msi1b, 120782929 [MSI], 120787382 [MSI]) binds pabpc4 group (pabpc4, 120784333 [PABPC], 120786237 [PABPC], 120804517 [PABPC]).
etf1a binds the complex of 120790518 [UPF1]/120798859 [UPF1] + upf2 + upf3b/upf3a.
The complex of 120790518 [UPF1]/120798859 [UPF1] + upf2 + upf3b/upf3a binds gspt1l/gspt1.
gspt1l/gspt1 binds pabpc4 group.
smg1 binds ppp2cab group (ppp2cab, ppp2r1bb, ppp2r2ba, ppp2r2d, ppp2r2ca, ppp2r2aa, ppp2r2ab, ppp2r3c, ppp2r3a, ppp2r3b, ppp2r5a, ppp2r5cb, ppp2r5eb, ppp2r5ca, ppp2r5d, ppp2r5b, 120785263 [PPP2C], 120804825 [PPP2C], 120785294 [PPP2R2]) and smg7.
smg1 activates 120790518 [UPF1]/120798859 [UPF1] by phosphorylation and binding.
smg7 binds smg5 and 120790518 [UPF1]/120798859 [UPF1].
smg5 binds 120790518 [UPF1]/120798859 [UPF1].
ppp2cab group binds smg5 and smg6.
smg6 binds 120790518 [UPF1]/120798859 [UPF1].
hbs1l binds pelo.

[Genes]
rnmt (120785921): mRNA (guanine-N7-)-methyltransferase [K00565; EC 2.1.1.56]
etf1a (120785517): peptide chain release factor subunit 1 [K03265]
gspt1l (120784975): peptide chain release factor subunit 3 [K03267]
gspt1 (120794414): peptide chain release factor subunit 3 [K03267]
ppp2r1bb (120791923): serine/threonine-protein phosphatase 2A regulatory subunit A [K03456]
120785294: serine/threonine-protein phosphatase 2A regulatory subunit B [K04354]
ppp2r2ba (120785594): serine/threonine-protein phosphatase 2A regulatory subunit B [K04354]
ppp2r2d (120796887): serine/threonine-protein phosphatase 2A regulatory subunit B [K04354]
ppp2r2ca (120800332): serine/threonine-protein phosphatase 2A regulatory subunit B [K04354]
ppp2r2aa (120804856): serine/threonine-protein phosphatase 2A regulatory subunit B [K04354]
ppp2r2ab (120806891): serine/threonine-protein phosphatase 2A regulatory subunit B [K04354]
120785263: serine/threonine-protein phosphatase 2A catalytic subunit alpha isoform-like isoform X1 [K04382; EC 3.1.3.16]
ppp2cab (120802780): serine/threonine-protein phosphatase 2A catalytic subunit alpha isoform [K04382; EC 3.1.3.16]
120804825: serine/threonine-protein phosphatase 2A catalytic subunit beta isoform isoform X1 [K04382; EC 3.1.3.16]
sympk (120801892): symplekin [K06100]
ppp1caa (120785759): protein phosphatase 1, catalytic subunit, alpha isozyme a [K06269; EC 3.1.3.16]
120788951: serine/threonine-protein phosphatase PP1-beta catalytic subunit-like [K06269; EC 3.1.3.16]
ppp1cab (120794179): protein phosphatase 1, catalytic subunit, alpha isozyme b [K06269; EC 3.1.3.16]
120795095: serine/threonine-protein phosphatase PP1-beta catalytic subunit-like [K06269; EC 3.1.3.16]
120797028: serine/threonine-protein phosphatase PP1-beta catalytic subunit [K06269; EC 3.1.3.16]
ppp1cc (120805583): serine/threonine-protein phosphatase PP1-gamma catalytic subunit A [K06269; EC 3.1.3.16]
pelo (120794178): protein pelota [K06965]
smg1 (120783427): serine/threonine-protein kinase SMG1 [K08873; EC 2.7.11.1]
smg6 (120802342): protein SMG6 [K11124; EC 3.1.-.-]
smg5 (120784403): protein SMG5 [K11125]
ppp2r3c (120795202): serine/threonine-protein phosphatase 2A regulatory subunit B'' [K11583]
ppp2r3a (120795522): serine/threonine-protein phosphatase 2A regulatory subunit B'' [K11583]
ppp2r3b (120801858): serine/threonine-protein phosphatase 2A regulatory subunit B'' [K11583]
ppp2r5a (120788832): serine/threonine-protein phosphatase 2A regulatory subunit B' [K11584]
ppp2r5cb (120788889): serine/threonine-protein phosphatase 2A regulatory subunit B' [K11584]
ppp2r5eb (120795362): serine/threonine-protein phosphatase 2A regulatory subunit B' [K11584]
ppp2r5ca (120795372): serine/threonine-protein phosphatase 2A regulatory subunit B' [K11584]
ppp2r5d (120796637): serine/threonine-protein phosphatase 2A regulatory subunit B' [K11584]
ppp2r5b (120797769): serine/threonine-protein phosphatase 2A regulatory subunit B' [K11584]
ddx39b (120786540): LOW QUALITY PROTEIN: DEAD (Asp-Glu-Ala-Asp) box polypeptide 39B [K12812; EC 5.6.2.7]
120787279: spliceosome RNA helicase DDX39B-like [K12812; EC 5.6.2.7]
acin1b (120797162): apoptotic chromatin condensation inducer 1b isoform X1 [K12875]
acin1a (120799031): apoptotic chromatin condensation inducer in the nucleus [K12875]
rbm8a (120784778): RNA-binding protein 8A [K12876]
magoh (120790506): protein mago nashi homolog [K12877]
alyref (120788276): THO complex subunit 4 [K12881]
120799613: THO complex subunit 4-like [K12881]
ncbp1 (120785310): nuclear cap-binding protein subunit 1 [K12882]
ncbp2 (120790424): nuclear cap-binding protein subunit 2 [K12883]
eif4a3 (120800310): eukaryotic initiation factor 4A-III [K13025; EC 5.6.2.7]
taf15 (120792120): TATA-binding protein-associated factor 2N isoform X1 [K13098]
fus (120806629): RNA-binding protein FUS isoform X1 [K13098]
pnn (120795844): pinin [K13114]
120784333: polyadenylate-binding protein 1A [K13126]
120786237: polyadenylate-binding protein 1 isoform X1 [K13126]
pabpc4 (120795824): polyadenylate-binding protein 4 isoform X1 [K13126]
120804517: embryonic polyadenylate-binding protein-like isoform X1 [K13126]
srrm1 (120795403): serine/arginine repetitive matrix protein 1 [K13171]
rngtt (120789264): mRNA-capping enzyme [K13917; EC 2.7.7.50, 3.6.1.74]
nxf1a (120785209): nuclear RNA export factor [K14284]
nxt2 (120785096): NTF2-related export protein 1/2 [K14285]
pym1 (120803390): partner of Y14 and mago [K14294]
casc3 (120788317): protein CASC3 [K14323]
sap18 (120798389): histone deacetylase complex subunit SAP18 [K14324]
120790518: regulator of nonsense transcripts 1 isoform X1 [K14326; EC 5.6.2.5, 5.6.2.3]
120798859: regulator of nonsense transcripts 1-like [K14326; EC 5.6.2.5, 5.6.2.3]
upf2 (120800769): regulator of nonsense transcripts 2 [K14327]
upf3b (120785815): regulator of nonsense transcripts 3 [K14328]
upf3a (120801139): regulator of nonsense transcripts 3 [K14328]
pabpn1l (120788753): polyadenylate-binding protein 2 [K14396]
pabpn1 (120789733): polyadenylate-binding protein 2 [K14396]
nudt21 (120791807): cleavage and polyadenylation specificity factor subunit 5 [K14397]
120790598: cleavage and polyadenylation specificity factor subunit 6/7 [K14398]
cpsf6 (120799937): cleavage and polyadenylation specificity factor subunit 6/7 [K14398]
clp1 (120784959): polyribonucleotide 5'-hydroxyl-kinase [K14399; EC 2.7.1.78]
pcf11 (120802478): pre-mRNA cleavage complex 2 protein Pcf11 [K14400]
cpsf1 (120786155): cleavage and polyadenylation specificity factor subunit 1 [K14401]
cpsf2 (120788909): cleavage and polyadenylation specificity factor subunit 2 [K14402]
cpsf3 (120789207): cleavage and polyadenylation specificity factor subunit 3 [K14403; EC 3.1.27.-]
120795170: cleavage and polyadenylation specificity factor subunit 3 [K14403; EC 3.1.27.-]
cpsf4 (120788105): cleavage and polyadenylation specificity factor subunit 4 [K14404]
fip1l1b (120800707): pre-mRNA 3'-end-processing factor FIP1 [K14405]
cstf1 (120783331): cleavage stimulation factor subunit 1 [K14406]
cstf2 (120784890): cleavage stimulation factor subunit 2 [K14407]
cstf3 (120793608): cleavage stimulation factor subunit 3 [K14408]
smg7 (120800924): protein SMG7 [K14409]
120782929: RNA-binding protein Musashi [K14411]
120787382: RNA-binding protein Musashi [K14411]
dazap1 (120790805): RNA-binding protein Musashi [K14411]
msi2b (120802327): RNA-binding protein Musashi [K14411]
msi1b (120804975): RNA-binding protein Musashi [K14411]
hbs1l (120789256): elongation factor 1 alpha-like protein [K14416]
wdr82 (120807125): COMPASS component SWD2 [K14962]
120807290: COMPASS component SWD2 [K14962]
wdr33 (120800854): polyadenylation factor subunit 2 [K15542]
ssu72 (120783380): RNA polymerase II subunit A C-terminal domain phosphatase SSU72 [K15544; EC 3.1.3.16]
zgc:193690 (120803667): ATP-dependent RNA helicase DDX19/DBP5 [K18655; EC 5.6.2.7]
120807588: ATP-dependent RNA helicase DDX19/DBP5 [K18655; EC 5.6.2.7]
gle1 (120805624): nucleoporin GLE1 [K18723]
tardbpb (120782911): TAR DNA-binding protein 43 [K23600]
tardbpa (120804187): TAR DNA-binding protein 43 [K23600]
